Organism: Marisediminicola antarctica. Proteins placed by automatic annotation (unreviewed entries).

Sub-pathway: (S)-malate from isocitrate
Step 2 of 2: malate synthase (EC 2.3.3.9). Genes: BHD05_01315 (A0A7L5AEY4)
  glyoxylate + acetyl-CoA + H2O = (S)-malate + CoA + H(+) [RHEA:18181]

Pathway: glyoxylate cycle (carbohydrate metabolism) in Marisediminicola antarctica.
